Valine, leucine and isoleucine degradation in Virgibacillus halodenitrificans PDB F2
Subsystem of EMBL GEMs Virgibacillus halodenitrificans PDB F2, a genome-scale metabolic model of Virgibacillus halodenitrificans PDB F2. It holds 7 reactions and 8 genes.
The model file names no subsystems; reactions are grouped by the subsystem or pathway that their identifiers have in BiGG, VMH, KEGG or MetaCyc, so a group may be only a fragment of its pathway.

- H2O + 2-Methylprop-2-enoyl-CoA -> (S)-3-Hydroxyisobutyryl-CoA in the cytosol. 3-hydroxyacyl-CoA dehydratase (3-hydroxyisobutyryl-CoA) (mitochondria) (EC 4.2.1.17), no gene assigned.
- H2O + Trans-2-Methylbut-2-enoyl-CoA <-> (S)-3-Hydroxy-2-methylbutyryl-CoA in the cytosol. 2 Methylprop 2 enoyl CoA  2 Methylbut 2 enoyl CoA (EC 4.2.1.17), encoded by BME96_RS07910 or BME96_RS10250.
- Nicotinamide adenine dinucleotide + (S)-3-Hydroxy-2-methylbutyryl-CoA <-> H+ + Nicotinamide adenine dinucleotide - reduced + 2-Methyl-3-acetoacetyl-CoA in the cytosol. 3 hydroxyacyl CoA dehydrogenase  2 Methylacetoacetyl CoA (EC 1.1.1.35), encoded by BME96_RS12870.
- Coenzyme A + 2-Methyl-3-acetoacetyl-CoA -> Acetyl-CoA + Propanoyl-CoA in the cytosol. 2-Methylacetyl-CoA thiolase (EC 2.3.1.9), encoded by BME96_RS12865.
- 4-Methyl-2-oxopentanoate + Coenzyme A + Nicotinamide adenine dinucleotide -> CO2 + Nicotinamide adenine dinucleotide - reduced + Isovaleryl-CoA in the cytosol. 2-oxoisovalerate dehydrogenase (acylating; 4-methyl-2-oxopentaoate) (EC 1.2.1.25), encoded by BME96_RS09410 and lpdA and BME96_RS09415 and BME96_RS09420.
- 3-Methyl-2-oxobutanoate + Coenzyme A + Nicotinamide adenine dinucleotide -> CO2 + Nicotinamide adenine dinucleotide - reduced + Isobutyryl-CoA in the cytosol. 2-oxoisovalerate dehydrogenase (acylating; 3-methyl-2-oxobutanoate) (EC 1.2.1.25), encoded by BME96_RS09410 and lpdA and BME96_RS09415 and BME96_RS09420.
- (S)-3-Methyl-2-oxopentanoate + Coenzyme A + Nicotinamide adenine dinucleotide -> CO2 + Nicotinamide adenine dinucleotide - reduced + 2-Methylbutanoyl-CoA in the cytosol. 2-oxoisovalerate dehydrogenase (acylating; 3-methyl-2-oxopentanoate) (EC 1.2.1.25), encoded by BME96_RS09410 and lpdA and BME96_RS09415 and BME96_RS09420.